Organism: Falsigemmobacter faecalis. Proteins placed by automatic annotation (unreviewed entries).

Sub-pathway: (R)-lactate from methylglyoxal
Step 2 of 2: hydroxyacylglutathione hydrolase (EC 3.1.2.6). Genes: gloB (EG244_09790, A0A3P3DKU0)
  an S-(2-hydroxyacyl)glutathione + H2O = a 2-hydroxy carboxylate + glutathione + H(+) [RHEA:21864]

Pathway: methylglyoxal degradation (secondary metabolite metabolism) in Falsigemmobacter faecalis.
